Sec pathway in Herbaspirillum seropedicae SmR1

Genome GCF_000143225.1 (Betaproteobacteria); 8 of 9 orthologous groups present.

- SecA, Preprotein translocase subunit SecA (COG0653): HSERO_RS01715 (WP_013232393.1, 918 aa)
- SecB, Preprotein translocase subunit SecB (COG1952): HSERO_RS00805 (WP_013232209.1, 164 aa)
- SecE, Preprotein translocase subunit SecE (COG0690): HSERO_RS00495 (WP_013232176.1, 126 aa)
- SecG, Protein translocase subunit SecG (COG1314): HSERO_RS08810 (WP_075257778.1, 124 aa)
- SecY, Preprotein translocase subunit SecY (COG0201): HSERO_RS00670 (WP_013232188.1, 443 aa)
- Srp, Signal recognition particle GTPase Srp/Ffh (COG0541): HSERO_RS01850 (WP_013232418.1, 456 aa)
- FtsY, Signal recognition particle GTPase FtsY (COG0552): HSERO_RS20715 (WP_081441928.1, 396 aa)
- YidC, Membrane protein insertase Oxa1/YidC/SpoIIIJ (COG0706): HSERO_RS21675 (WP_041311312.1, 565 aa)
Not found in this genome: Oxa1 (COG1422)
